Organism: Cardamine hirsuta
Source: MapMan bin assignment (PLAZA 5.0)

Proton:cation antiporter (5):
CARHR073340, CARHR079350, CARHR080890, CARHR185790, CARHR268780

Proton:lithium/sodium cation antiporter (3):
CARHR015150 CARHR015160 CARHR144580

MapMan bin: Solute transport > carrier-mediated transport > CPA superfamily > CPA-1 family
Identifier: 24.2.8.1
Parent bin: Solute transport > carrier-mediated transport > CPA superfamily
Child terms with annotated genes: Solute transport > carrier-mediated transport > CPA superfamily > CPA-1 family > proton:cation antiporter (NHX) (5); Solute transport > carrier-mediated transport > CPA superfamily > CPA-1 family > proton:lithium/sodium cation antiporter (SOS1) (3)
